Organism: Methanosarcina mazei Go1, genome GCF_000007065.1 (Euryarchaeota); 6 of 9 orthologous groups of one pathway present.

- NadA, Quinolinate synthase (COG0379; EC 2.5.1.72): MM_RS10750 (WP_011034005.1, 304 aa)
- NadC, Nicotinate-nucleotide pyrophosphorylase (COG0157; EC 2.4.2.19): MM_RS08145 (WP_048046016.1, 263 aa), MM_RS10730 (WP_011034002.1, 277 aa)
- PncB, Nicotinate phosphoribosyltransferase (COG1488; EC 6.3.4.21): MM_RS16055 (WP_011034984.1, 406 aa)
- NadD, Nicotinate mononucleotide adenylyltransferase (COG1057; EC 2.7.7.18): MM_RS15460 (WP_048045950.1, 414 aa)
- NadE, NAD+ synthase (COG0171; EC 6.3.1.5): MM_RS02395 (WP_011032399.1, 256 aa), MM_RS03200 (WP_011032563.1, 354 aa)
- NadR, Nicotinamide mononucleotide adenylyltransferase (COG1056; EC 2.7.7.1): MM_RS03270 (WP_015411232.1, 173 aa)
Not found in this genome: NadB (COG0029), PncC (COG1546), NadR3 (COG3172)

Pathway or system: NAD biosynthesis.
